Pathway: Glutathione metabolism - Carnobacterium viridans
KEGG pathway cvd00480
Organism: Carnobacterium viridans (Prokaryotes > Bacteria > Bacilli > Carnobacterium)
The steps and any description are KEGG's general ones. This genome's genes are matched to them by orthology.
Only part of this genome's gene assignments is listed here.
Class: Metabolism > Metabolism of other amino acids

Reactions
- NADPH + Glutathione disulfide => NADP+ + Glutathione. 2 Glutathione + NADP+ <=> Glutathione disulfide + NADPH + H+ (R00115, EC 1.8.1.7). Catalysed by glutathione reductase (NADPH): gorA (LHA31_10040).
- Glutathione => Glutathione disulfide. Hydrogen peroxide + 2 Glutathione <=> Glutathione disulfide + 2 H2O (R00274, EC 1.11.1.9). Catalysed by glutathione peroxidase: LHA31_04985.
- NADP+ => NADPH. 6-Phospho-D-gluconate + NADP+ <=> D-Ribulose 5-phosphate + CO2 + NADPH + H+ (R01528, EC 1.1.1.44). Catalysed by 6-phosphogluconate dehydrogenase: gndA (LHA31_03645), gnd (LHA31_08980).
- NADP+ => NADPH. beta-D-Glucose 6-phosphate + NADP+ <=> D-Glucono-1,5-lactone 6-phosphate + NADPH + H+ (R02736, EC 1.1.1.363, 1.1.1.49). Catalysed by glucose-6-phosphate 1-dehydrogenase: zwf (LHA31_00175).
